One subsystem of AGORA2 Campylobacter rectus RM3267, a genome-scale metabolic model of Campylobacter rectus RM3267, version 2.01: 3 reactions and 4 genes.

1. 2-dehydro-3-deoxy-6-phosphogalactonate aldolase, EC 4.1.2.21
   2-Dehydro-3-deoxy-D-galactonate 6-phosphate <=> Glyceraldehyde 3-phosphate + Pyruvate  (cytosol)
   Genes: g.2258.peg.2467

2. UTP-Glucose-1-Phosphate Uridylyltransferase, EC 2.7.7.9
   D-Glucose 1-phosphate + H+ + UTP <=> Diphosphate + UDPglucose  (cytosol)
   Genes: g.2258.peg.37

3. UDPglucose 4-Epimerase, EC 5.1.3.2
   UDPglucose <=> UDP-D-galactose(2-)  (cytosol)
   Genes: g.2258.peg.1472 or g.2258.peg.1642

Subsystem: Galactose metabolism